Organism: Hominimerdicola alba 8. Proteins placed by automatic annotation (unreviewed entries).

Member: cysteine desulfurase (EC 2.8.1.7). Genes: nifS (CUS_6898, E9SC81)
  (sulfur carrier)-H + L-cysteine = (sulfur carrier)-SH + L-alanine [RHEA:43892]

Pathway: iron-sulfur cluster biosynthesis (cofactor biosynthesis) in Hominimerdicola alba 8.
